Organism: Zostera marina
Source: MapMan bin assignment (PLAZA 5.0)

Component NQO1 (2):
Zosma05g24590, Zosma05g24570

Component NQO2 (2):
Zosma01g02090, Zosma03g04550

Component NQO3 (1):
Zosma03g35810

MapMan bin: Cellular respiration > oxidative phosphorylation > NADH dehydrogenase complex > module N (electron input)
Identifier: 2.4.1.1
Parent bin: Cellular respiration > oxidative phosphorylation > NADH dehydrogenase complex
Child terms with annotated genes: Cellular respiration > oxidative phosphorylation > NADH dehydrogenase complex > module N (electron input) > component NQO1 (2); Cellular respiration > oxidative phosphorylation > NADH dehydrogenase complex > module N (electron input) > component NQO2 (2); Cellular respiration > oxidative phosphorylation > NADH dehydrogenase complex > module N (electron input) > component NQO3 (1)
